Vitamin B6 metabolism - Echinops telfairi (small Madagascar hedgehog)
KEGG pathway etf00750
Organism: Echinops telfairi (small Madagascar hedgehog) (Eukaryotes > Animals > Mammals > other Eutheria)
Derived from the reference map by orthology, which does not show that the pathway is active here.
Class: Metabolism > Metabolism of cofactors and vitamins

Reactions:
- 2-Oxo-3-hydroxy-4-phosphobutanoate <=> O-Phospho-4-hydroxy-L-threonine. O-Phospho-4-hydroxy-L-threonine + 2-Oxoglutarate <=> 2-Oxo-3-hydroxy-4-phosphobutanoate + L-Glutamate (R05085, EC 2.6.1.52). Catalysed by phosphoserine aminotransferase: PSAT1 (101655603).
- Pyridoxine phosphate => Pyridoxal phosphate. Pyridoxine phosphate + Oxygen <=> Hydrogen peroxide + Pyridoxal phosphate (R00278, EC 1.4.3.5). Catalysed by pyridoxamine 5'-phosphate oxidase: PNPO (101640595).
- Pyridoxal => Pyridoxal phosphate. ATP + Pyridoxal <=> ADP + Pyridoxal phosphate (R00174, EC 2.7.1.35). Catalysed by pyridoxine kinase: PDXK (101647040), 101661127.
- Pyridoxal phosphate => Pyridoxal. Pyridoxal phosphate + H2O <=> Pyridoxal + Orthophosphate (R00173, EC 3.1.3.74). Catalysed by pyridoxal phosphatase: PDXP (101663379); pyridoxal phosphate phosphatase PHOSPHO2: PHOSPHO2 (101641723).
- Pyridoxal => 4-Pyridoxate. Pyridoxal + Oxygen + H2O <=> 4-Pyridoxate + Hydrogen peroxide (R01709, EC 1.2.3.1). Catalysed by aldehyde oxidase: 101661389, AOX1 (101662325), 101662647, 101662968.
- Pyridoxine <=> Pyridoxal. Pyridoxine + Oxygen <=> Pyridoxal + Hydrogen peroxide (R01711, EC 1.4.3.5). Catalysed by pyridoxamine 5'-phosphate oxidase: PNPO.
- Pyridoxine => Pyridoxine phosphate. ATP + Pyridoxine <=> ADP + Pyridoxine phosphate (R01909, EC 2.7.1.35). Catalysed by pyridoxine kinase: PDXK, 101661127.
- Pyridoxine phosphate => Pyridoxine. Pyridoxine + Orthophosphate <=> Pyridoxine phosphate + H2O (R01911, EC 3.1.3.74). Catalysed by pyridoxal phosphatase: PDXP; pyridoxal phosphate phosphatase PHOSPHO2: PHOSPHO2.
- Pyridoxamine phosphate => Pyridoxal phosphate. Pyridoxamine phosphate + H2O + Oxygen <=> Pyridoxal phosphate + Ammonia + Hydrogen peroxide (R00277, EC 1.4.3.5). Catalysed by pyridoxamine 5'-phosphate oxidase: PNPO.
- Pyridoxamine <=> Pyridoxal. Pyridoxamine + H2O + Oxygen <=> Pyridoxal + Ammonia + Hydrogen peroxide (R01710, EC 1.4.3.5). Catalysed by pyridoxamine 5'-phosphate oxidase: PNPO.
- Pyridoxamine => Pyridoxamine phosphate. ATP + Pyridoxamine <=> ADP + Pyridoxamine phosphate (R02493, EC 2.7.1.35). Catalysed by pyridoxine kinase: PDXK, 101661127.
- Pyridoxamine phosphate => Pyridoxamine. Pyridoxamine + Orthophosphate <=> Pyridoxamine phosphate + H2O (R02494, EC 3.1.3.74). Catalysed by pyridoxal phosphatase: PDXP; pyridoxal phosphate phosphatase PHOSPHO2: PHOSPHO2.
